EMBL GEMs Erythrobacter longus DSM 6997: Vitamins and Cofactor Biosynthesis
Organism: Erythrobacter longus DSM 6997
6 reactions and 4 genes.
The model file names no subsystems; reactions are grouped by the subsystem or pathway that their identifiers have in BiGG, VMH, KEGG or MetaCyc, so a group may be only a fragment of its pathway.

- CoA + H2O -> 2 H+ + Pantetheine 4'-phosphate + Adenosine 3',5'-bisphosphate in the cytosol. Acyl Carrier Protein Synthase (EC 3.6.1.-), encoded by WP_034959376.1.
- 2 S-Adenosyl-L-methionine + Coproporphyrinogen III + 2 NADPH + 2 Ferredoxin (oxidized form 4:2) -> 2 CO2 + 2 5'-Deoxyadenosine + 2 H+ + 2 L-Methionine + 2 NADP+ + Protoporphyrinogen IX + 2 Ferredoxin (reduced form 4:2) in the cytosol. Oxygen Independent coproporphyrinogen-III oxidase, encoded by WP_034957684.1.
- 4-Amino-5-hydroxymethyl-2-methylpyrimidine + CTP -> 4-Amino-2-methyl-5-phosphomethylpyrimidine + CDP + H+ in the cytosol. Hydroxymethylpyrimidine kinase (CTP), encoded by WP_081853446.1.
- 4-Amino-5-hydroxymethyl-2-methylpyrimidine + UTP -> 4-Amino-2-methyl-5-phosphomethylpyrimidine + H+ + UDP in the cytosol. Hydroxymethylpyrimidine kinase (UTP), encoded by WP_081853446.1.
- 4-Amino-5-hydroxymethyl-2-methylpyrimidine + GTP -> 4-Amino-2-methyl-5-phosphomethylpyrimidine + GDP + H+ in the cytosol. Hydroxymethylpyrimidine kinase (GTP), encoded by WP_081853446.1.
- D-4'-Phosphopantothenate + CTP + L-Cysteine -> N-((R)-4-Phosphopantothenoyl)-L-cysteine + CDP + H+ + Phosphate in the cytosol. Phosphopantothenate-cysteine ligase (EC 6.3.2.5), encoded by WP_034962094.1.

Genes: WP_034959376.1, WP_034957684.1, WP_081853446.1, WP_034962094.1